Organism: Martinezella jaguaris. Proteins placed by automatic annotation (unreviewed entries).

Sub-pathway: L-valine from pyruvate
Step 1 of 4: acetolactate synthase (EC 2.2.1.6). Genes: CCGE525_12515 (A0A387FPL5), ilvN (CCGE525_12510, A0A387FWX0)
  2 pyruvate + H(+) = (2S)-2-acetolactate + CO2 [RHEA:25249]
Step 2 of 4: ketol-acid reductoisomerase (NADP(+)) (EC 1.1.1.86); ketol-acid reductoisomerase [NAD(P)(+)] (EC 1.1.1.383). Genes: ilvC (CCGE525_12375, A0A387FVK2)
  (2R)-2,3-dihydroxy-3-methylbutanoate + NADP(+) = (2S)-2-acetolactate + NADPH + H(+) [RHEA:22068]
  (2R,3R)-2,3-dihydroxy-3-methylpentanoate + NADP(+) = (S)-2-ethyl-2-hydroxy-3-oxobutanoate + NADPH + H(+) [RHEA:13493]
Step 3 of 4: dihydroxy-acid dehydratase (EC 4.2.1.9). Genes: ilvD (CCGE525_08850, A0A387FHW6)
  (2R)-2,3-dihydroxy-3-methylbutanoate = 3-methyl-2-oxobutanoate + H2O [RHEA:24809]
  (2R,3R)-2,3-dihydroxy-3-methylpentanoate = (S)-3-methyl-2-oxopentanoate + H2O [RHEA:27694]
Step 4 of 4: branched-chain-amino-acid transaminase (EC 2.6.1.42). Genes: ilvE (CCGE525_13780, A0A387FUI0)
  L-leucine + 2-oxoglutarate = 4-methyl-2-oxopentanoate + L-glutamate [RHEA:18321]
  L-valine + 2-oxoglutarate = 3-methyl-2-oxobutanoate + L-glutamate [RHEA:24813]
  L-isoleucine + 2-oxoglutarate = (S)-3-methyl-2-oxopentanoate + L-glutamate [RHEA:24801]

Pathway: L-valine biosynthesis (amino-acid biosynthesis) in Martinezella jaguaris.
